MapMan bin: Lipid metabolism > phytosterol biosynthesis > phytosterol C4-demethylation complex > sterone ketoreductase component SKR
Species: Cenchrus purpureus
Database: MapMan bin assignment (PLAZA 5.0)
Identifier: 5.5.2.4
Parent bin: Lipid metabolism > phytosterol biosynthesis > phytosterol C4-demethylation complex

Genes assigned to this bin (10):
- GWHGAORA061096
- GWHGAORA018164
- GWHGAORA052384
- GWHGAORA018166
- GWHGAORA025594
- GWHGAORA046792
- GWHGAORA052386
- GWHGAORA010185
- GWHGAORA018163
- GWHGAORA042324
